Organism: Enterospora canceri. Proteins placed by automatic annotation (unreviewed entries).

Sub-pathway: CTP from UDP
Step 2 of 2: CTP synthase (glutamine hydrolyzing) (EC 6.3.4.2). Genes: PYRG (ECANGB1_1428, A0A1Y1S638)
  UTP + L-glutamine + ATP + H2O = CTP + L-glutamate + ADP + phosphate + 2 H(+) [RHEA:26426]

Pathway: CTP biosynthesis via de novo pathway (pyrimidine metabolism) in Enterospora canceri.
